EMBL GEMs Idiomarina indica CGMCC 1 10824, a genome-scale metabolic model of Idiomarina indica CGMCC 1 10824: subsystems with one or two reactions
The model file names no subsystems; reactions are grouped by the subsystem or pathway that their identifiers have in BiGG, VMH, KEGG or MetaCyc, so a group may be only a fragment of its pathway.

- Acetyl-CoA + Decanoyl CoA ⇌ 3-Oxododecanoyl-CoA + CoA in the cytosol. Acetyl CoA C acyltransferase  decanoyl CoA (EC 2.3.1.16), no gene assigned.
- NAD+ + Decanoyl CoA ⇌ Trans-Dec-2-enoyl-CoA + H+ + NADH in the cytosol. Acyl CoA dehydrogenase  decanoyl CoA (EC 1.1.1, 1.3.99.3), encoded by WP_092591063.1.
Subsystem: Lipids

- N-Acetyl-D-glucosamine 6-phosphate ⇌ N-Acetyl-D-glucosamine 1-phosphate in the cytosol. Phosphoacetylglucosamine mutase (EC 5.4.2.3), no gene assigned.
Subsystem: Aminosugars metabolism

- CoA + H2O → 2 H+ + Pantetheine 4'-phosphate + Adenosine 3',5'-bisphosphate in the cytosol. Acyl Carrier Protein Synthase (EC 3.6.1.-), encoded by WP_092591492.1.
- D-4'-Phosphopantothenate + CTP + L-Cysteine → N-((R)-4-Phosphopantothenoyl)-L-cysteine + CDP + H+ + Phosphate in the cytosol. Phosphopantothenate-cysteine ligase (EC 6.3.2.5), encoded by WP_092593027.1.
Subsystem: Vitamins and Cofactor Biosynthesis

- 5-amino-1-(5-phospho-D-ribosyl)imidazole + H2O → 4-Amino-5-hydroxymethyl-2-methylpyrimidine + Glycolaldehyde + 0.5 O2 + Phosphate in the cytosol. 4 amino 5 hydroxymethyl 2 methylpyrimidine synthetase, no gene assigned.
Subsystem: Coenzymes and prosthetic groups

- 5-amino-1-(5-phospho-D-ribosyl)imidazole + CO2 ⇌ 5-amino-1-(5-phospho-D-ribosyl)imidazole-4-carboxylate + H+ in the cytosol. Phosphoribosylaminoimidazole carboxylase (EC 4.1.1.21), encoded by WP_092592224.1 and WP_092592226.1.
Subsystem: IMP Biosynthesis

- NAD+ + Dihydrolipoamide → H+ + NADH + Lipoamide in the cytosol. Pyruvate dehydrogenase (dihydrolipoamide dehydrogenase) reversible (EC 1.8.1.4), no gene assigned.
- 2-Oxoglutarate + H+ + Lipoamide ⇌ CO2 + S Succinyldihydrolipoamide in the cytosol. Oxoglutarate dehydrogenase (lipoamide) (EC 1.2.4.2), no gene assigned.
Subsystem: TCA cycle

- 2-Oxoglutarate + D-Alanine ⇌ D-Glutamate + Pyruvate in the cytosol. D-alanine transaminase (EC 2.6.1.21), encoded by WP_092592479.1.
Subsystem: Stickland Reaction

- D-Glyceraldehyde + H+ + NADPH → Glycerol + NADP+ in the cytosol. Alcohol dehydrogenase  glycerol  NADP (EC 1.1.1.72), encoded by WP_092592303.1.
- D-Glyceraldehyde + H2O + NAD+ → (R)-Glycerate + 2 H+ + NADH in the cytosol. D-Glyceraldehyde dehydrogenase (EC 1.2.1.3), encoded by WP_092591678.1.
Subsystem: Glycerolipid metabolism

- Hydrogen peroxide + Methanol → Formaldehyde + 2 H2O in the cytosol. Peroxidase (multiple substrates) (EC 1.11.1.7), encoded by WP_092593571.1.
- Formaldehyde + H2O + NAD+ → Formate + 2 H+ + NADH in the cytosol. Aldehyde dehydrogenase  formaldehyde  NAD (EC 1.2.1.46), encoded by WP_092593651.1.
Subsystem: Redox Metabolism

- Betaine aldehyde + H2O + NAD+ → Glycine betaine + 2 H+ + NADH in the cytosol. Betaine-aldehyde dehydrogenase (EC 1.2.1.8), no gene assigned.
- Hydrogen sulfide + L-Serine → L-Cysteine + H2O in the cytosol. L-cysteine (EC 4.2.1.22), encoded by WP_092593850.1.
Subsystem: Glycine, serine and threonine metabolism

- NAD+ + R R 2 3 Butanediol ⇌ H+ + NADH + R Acetoin in the cytosol. R R  butanediol dehydrogenase (EC 1.1.1.4), encoded by WP_092591384.1.
- CO2 + H2O ⇌ H+ + Bicarbonate in the cytosol. HCO3 equilibration reaction (EC 4.2.1.1), encoded by WP_092592681.1 (can also be spontaneous).
Subsystem: Butanoate metabolism

- Choline + NAD+ → Betaine aldehyde + H+ + NADH in the cytosol. Choline dehydrogenase (EC 1.1.1.1), encoded by WP_092590548.1.
Subsystem: Other Amino Acid Metabolism

- CMP + CTP ⇌ 2 CDP in the cytosol. Adenylate kinase, encoded by WP_092592597.1.
- CTP + DCMP ⇌ CDP + DCDP in the cytosol. Adenylate kinase, encoded by WP_092592597.1.
Subsystem: Nucleotides

- GTP + 3 H2O → Formate + 2 H+ + Diphosphate + 2 5 Diamino 6 hydroxy 4 5 phosphoribosylamino pyrimidine in the cytosol. GTP cyclohydrolase II, encoded by WP_092592557.1.
- H+ + H2O + 2 5 Diamino 6 hydroxy 4 5 phosphoribosylamino pyrimidine → 5-Amino-6-(5'-phosphoribosylamino)uracil + Ammonium in the cytosol. Diaminohydroxyphosphoribosylaminopyrimidine deaminase, no gene assigned.
Subsystem: Riboflavin metabolism

- H+ + NADH + 6,7-Dihydrobiopterin → NAD+ + Tetrahydrobiopterin in the cytosol. 6,7-dihydropteridine reductase (EC 1.5.1.34), no gene assigned.
Subsystem: Tetrahydrobiopterin

- H2O + 2-Methylprop-2-enoyl-CoA → (S)-3-Hydroxyisobutyryl-CoA in the cytosol. 3-hydroxyacyl-CoA dehydratase (3-hydroxyisobutyryl-CoA) (mitochondria) (EC 4.2.1.17), no gene assigned.
Subsystem: Valine, leucine and isoleucine degradation

- Formate [cytosol] + 2 Ferricytochrome c6 [periplasm] → CO2 [cytosol] + H+ [cytosol] + 2 Ferrocytochrome c6 [periplasm]. Formate Dehydrogenase (ferrocytochrome c6) (periplasm), encoded by WP_092592172.1.
- Glycolate + O2 → Glyoxylate + Hydrogen peroxide in the cytosol. Glycolate oxidase (EC 1.1.3.15), encoded by WP_092590819.1.
Subsystem: Glyoxylate and dicarboxylate metabolism

- 2 Flavodoxin semi oxidized + NADPH → 2 Flavodoxin reduced + H+ + NADP+ in the cytosol. Flavodoxin reductase (NADPH), encoded by (WP_092591243.1 and WP_092593854.1) or (WP_092593777.1 and WP_092593854.1).
Subsystem: Iron uptake and metabolism

- H2O + Tryptophanyl-beta-D-glucuronide → D-Glucuronate + H+ + L-Tryptophan in the cytosol. Beta-glucuronidase (tryptophanyl), no gene assigned.
- L-Tryptophan + UDP-D-glucuronate ⇌ UDP + Tryptophanyl-beta-D-glucuronide in the cytosol. Glucuronosyltransferase (tryptophanyl), no gene assigned.
Subsystem: Galactose metabolism

- 2 Glyoxylate + H+ → CO2 + 2 Hydroxy 3 oxopropanoate in the cytosol. Glyoxalate carboligase (EC 4.1.1.47), no gene assigned.
- (R)-Glycerate + NAD+ ⇌ H+ + NADH + 2 Hydroxy 3 oxopropanoate in the cytosol. 2 hydroxy 3 oxopropionate reductase  NAD (EC 1.1.1, 1.1.1.60), encoded by WP_092590540.1.
Subsystem: Carbohydrates and related molecules

- (R)-S-Lactoylglutathione ⇌ Reduced glutathione + Methylglyoxal in the cytosol. Glyoxalase I; Ni-dependent (EC 4.4.1.5), encoded by WP_092592651.1.
Subsystem: Calvin cycle/Pentose phosphate pathway

- 2 Reduced glutathione + Hydrogen peroxide → Oxidized glutathione + 2 H2O in the cytosol. Glutathione peridoxase (EC 1.11.1.9), encoded by WP_092592456.1.
Subsystem: Glutathione metabolism

- 2-Hydroxyhepta-2-4-dienedioate ⇌ 2-Oxohept-3-ene-1,7-dioate in the cytosol. 2-hydroxyhepta-2,4-diene-1,7-dioate isomerase, encoded by WP_092592631.1.
Subsystem: Tyrosine metabolism

- Isocitrate + NAD+ ⇌ 2-Oxoglutarate + CO2 + NADH in the cytosol. Isocitrate dehydrogenase (NAD) (EC 1.1.1.41), encoded by WP_092591049.1.
Subsystem: Citrate cycle (TCA cycle)

- Potassium [cytosol] + H+ [extracellular space] → H+ [cytosol] + Potassium [extracellular space]. Potassium transport out via proton antiport, encoded by WP_092593900.1 or WP_092593902.1 or WP_092593904.1 or WP_092593905.1.
Subsystem: Channel-type facilitator

- GTP + H+ + D-Mannose 1-phosphate → GDP-D-mannose + Diphosphate in the cytosol. Mannose 1 phosphate guanylyltransferase (EC 2.7.7.13), encoded by WP_092593641.1.
Subsystem: Fructose and mannose metabolism

- H+ + H2O + 5-Methylcytosine ⇌ Ammonium + Thymine in the cytosol. 5-Methylcytosine aminohydrolase (EC 3.5.4.1), encoded by WP_092593143.1.
Subsystem: Nucleotide Metabolism

- 2-C-methyl-D-erythritol 2,4-cyclodiphosphate + H+ → 1-hydroxy-2-methyl-2-(E)-butenyl 4-diphosphate + H2O in the cytosol. 2C-methyl-D-erythritol 2,4 cyclodiphosphate dehydratase, encoded by WP_092591937.1.
Subsystem: Polyprenyl Metabolism

- D-Glucose 6-phosphate → 1D-myo-Inositol 1-phosphate in the cytosol. Myo Inositol 1 phosphate synthase (EC 5.5.1.4), no gene assigned.
Subsystem: Inositol phosphate metabolism

- CoA + NAD+ + (S)-Methylmalonate semialdehyde → CO2 + NADH + Propanoyl-CoA in the cytosol. (S)-Methylmalonate semialdehyde:NAD+ oxidoreductase (CoA-propanoylating) (EC 1.2.1.27), encoded by WP_092591065.1.
Subsystem: Propanoate metabolism

- H+ + Ammonia ⇌ Ammonium in the cytosol. Ammomnium proton dissociation, spontaneous (no gene).
Subsystem: Other

- ATP + H2O → ADP + H+ + Phosphate in the cytosol. Nucleoside-triphosphatase (ATP) (EC 3.6.4.9), encoded by WP_092593704.1 or WP_092593715.1 or WP_092593836.1.
- ATP + H2O → ADP + H+ + Phosphate in the cytosol. ATP maintenance requirement (EC 3.6.1.15, 3.6.1.3, 3.6.1.5), spontaneous (no gene).
Subsystem: Biomass and maintenance functions

- Nitrate + Reduced thioredoxin → H2O + Nitrite + Oxidized thioredoxin in the cytosol. NTRARz, encoded by WP_092592643.1.
Subsystem: Nitrite metabolism

- H+ + Pyruvate + Lipoamide → CO2 + S-Acetyldihydrolipoamide in the cytosol. Pyruvate dehydrogenase (lipoamide) (EC 1.2.4.1), encoded by WP_092591806.1.
- CoA + S-Acetyldihydrolipoamide ⇌ Acetyl-CoA + Dihydrolipoamide in the cytosol. Pyruvate dehydrogenase (dihydrolipoamide) reversible (EC 2.3.1.12), encoded by WP_092591438.1.
Subsystem: Gluconeogenesis

- O2 + L-Phenylalanine + Tetrahydrobiopterin → H2O + L-Tyrosine + 6,7-Dihydrobiopterin in the cytosol. L-Phenylalanine,tetrahydrobiopterin:oxygen oxidoreductase (4-hydroxylating) Phenylalanine, tyrosine and tryptophan biosynthesis EC:1.14.16.1, encoded by WP_092590897.1.
Subsystem: Homogentisate Pathway

- O2 + Pyridoxine → Hydrogen peroxide + Pyridoxal in the cytosol. Pyridoxine oxidase (EC 1.4.3.5), encoded by WP_092592900.1 or WP_092593217.1.
Subsystem: Vitamin B6 metabolism

- 2 Hydrogen peroxide + Pyridoxamine → 2 H2O + Ammonium + 0.5 O2 + Pyridoxal in the cytosol. Pyridoxal oxidase (EC 1.4.3.5), encoded by WP_092593217.1.
Subsystem: Pyridoxine Metabolism

- H+ + NADPH + Succinyl-CoA ⇌ CoA + NADP+ + Succinic semialdehyde in the cytosol. Succinyl-coA reductase (NADPH) (EC 1.2.1.76), encoded by WP_092591724.1.
Subsystem: Oxidoreduction of electron transfer metabolites

- 4 H+ + 3 NADPH + Sulfite → 3 H2O + Hydrogen sulfide + 3 NADP+ in the cytosol. Sulfite reductase  NADPH2 (EC 1.8.1.2), encoded by WP_092592404.1.
Subsystem: Phosphate and sulfur

- Hydrogen peroxide + Reduced thioredoxin → 2 H2O + Oxidized thioredoxin in the cytosol. Hydrogen peroxide reductase (thioredoxin) (EC 1.11.1.16), encoded by (WP_092591219.1 and WP_092593328.1) or (WP_092591219.1 and WP_092593511.1).
Subsystem: Cofactor and Prosthetic Group Metabolism

- 2 H+ + H2O + Urea → CO2 + 2 Ammonium in the cytosol. Urease (EC 3.5.1.5), no gene assigned.
Subsystem: UREA CYCLE